# amino acid metabolism > synthesis > histidine > histidinol dehydrogenase

Organism: Eucalyptus grandis
Source: MapMan bin assignment (MapMan 3, Phytozome 201)

Genes assigned to this bin (1):
- LOC104440666 (histidinol dehydrogenase, chloroplastic)

Identifier: 13.1.7.9
Parent bin: amino acid metabolism > synthesis > histidine
